Photosynthesis > photophosphorylation > linear electron flow > ferredoxin-NADP reductase (FNR) activity > FNR membrane-tethering
Capsicum annuum, MapMan bin assignment (PLAZA 5.0)

Identifier: 1.1.5.2.2
Parent bin: Photosynthesis > photophosphorylation > linear electron flow > ferredoxin-NADP reductase (FNR) activity
Child terms with annotated genes: Photosynthesis > photophosphorylation > linear electron flow > ferredoxin-NADP reductase (FNR) activity > FNR membrane-tethering > FNR-recruitment protein (TROL) (2); Photosynthesis > photophosphorylation > linear electron flow > ferredoxin-NADP reductase (FNR) activity > FNR membrane-tethering > FNR-interacting protein (TIC62) (1)

Photosynthesis > photophosphorylation > linear electron flow > ferredoxin-NADP reductase (FNR) activity > FNR membrane-tethering > FNR-recruitment protein (TROL) (2):
- CAN.G818.1
- CAN.G986.28

Photosynthesis > photophosphorylation > linear electron flow > ferredoxin-NADP reductase (FNR) activity > FNR membrane-tethering > FNR-interacting protein (TIC62) (1):
- CAN.G1.48
